Trehalose biosynthesis in Actinomadura meyerae

Class: Glycan biosynthesis. Proteins placed by automatic annotation (unreviewed entries).

Member: trehalose-phosphatase (EC 3.1.3.12). Genes: SAMN05443665_106518 (A0A239P3F4)
  alpha,alpha-trehalose 6-phosphate + H2O = alpha,alpha-trehalose + phosphate [RHEA:23420]
Other members. Genes: SAMN05443665_105531 (A0A239NZ02)
